Teichoic acid biosynthesis - Chlorobium phaeovibrioides
KEGG pathway pvi00552
Organism: Chlorobium phaeovibrioides (Prokaryotes > Bacteria > Chlorobiota > Chlorobium)
The steps and any description are KEGG's general ones. This genome's genes are matched to them by orthology.
Class: Metabolism > Glycan biosynthesis and metabolism

Teichoic acids (TAs) are a class of cell surface glycopolymers found in the cell wall of Gram-positive bacteria. They are anionic polymers consisting of glycerol phosphate (GroP) or ribitol phosphate (RboP) repeat units linked by phosphodiester bonds. There are two types of teichoic acids: wall teichoic acid (WTA), which is attached to peptidoglycan by a disaccharide linkage unit, and lipoteichoic acid (LTA), which is attached to the plasma membrane by the Glc-DAG anchor. The repat units of both WTA and LTA may further be modified by glycosyl residues and/or D-alanine esters, generating structural variations.

Reactions
di-trans,poly-cis-Undecaprenyl diphosphate => di-trans,poly-cis-Undecaprenyl phosphate. di-trans,poly-cis-Undecaprenyl diphosphate + H2O <=> di-trans,poly-cis-Undecaprenyl phosphate + Orthophosphate (R05627, EC 3.6.1.27). Catalysed by undecaprenyl-diphosphatase: Cvib_0492.
